# Asic3
Organism: Mus musculus (translated from human by orthology)
Evidence: text mining, prediction, high-throughput screens or automatic expansion of pathway diagrams; not curated as such by hand
Identifier: Q6X1Y6
Protein name: Acid-sensing ion channel 3

Text-mined or predicted regulation:
- Transcription factors without a cited paper, each regulates transcription of Asic3: Ets1, Prdm14 [PAZAR, DoRothEA confidence D]; Six5 [ENCODE-proximal]